Organism: Beta vulgaris
Source: MapMan bin assignment (PLAZA 5.0)

HECT-type (7):
EL10Ac1g00487, EL10Ac3g06290, EL10Ac4g07551, EL10Ac7g16731, EL10Ac7g17345, EL10Ac8g20196, EL10Ac9g21391

U-Box (32):
EL10Ac6g13471, EL10Ac5g10825, EL10As5g23488, EL10Ac2g02551, EL10Ac8g19989, EL10Ac3g06548, EL10Ac4g09797, EL10Ac2g03385, EL10Ac7g16000, EL10Ac7g16186, EL10Ac7g17067, EL10Ac6g14654, EL10Ac7g17972, EL10Ac6g14228, EL10Ac7g16290, EL10Ac5g11863, EL10Ac7g17973, EL10Ac8g19655, EL10Ac6g15671, EL10Ac2g02554, EL10Ac1g01497, EL10Ac1g02357, EL10Ac6g15548, EL10Ac8g19699, EL10Ac7g16291,
EL10Ac9g21579, EL10Ac6g13663, EL10Ac2g02846, EL10Ac1g01912, EL10Ac5g11865, EL10As6g23647, EL10Ac5g10778

RING-domain (133):
EL10Ac6g15263, EL10Ac6g13218, EL10Ac8g18703, EL10Ac3g05027, EL10Ac9g21779, EL10Ac4g08671, EL10Ac1g01119, EL10Ac9g21979, EL10Ac5g11087, EL10Ac9g20902, EL10Ac5g11051, EL10Ac3g06573, EL10Ac6g13331, EL10Ac8g20376, EL10Ac5g12173, EL10Ac3g06897, EL10As2g23236, EL10Ac8g18866, EL10Ac1g00717, EL10Ac6g14807, EL10Ac2g04318, EL10Ac5g12745, EL10Ac3g07432, EL10As5g23489, EL10As7g23754,
EL10Ac5g12806, EL10Ac6g15258, EL10Ac3g05841, EL10Ac4g09315, EL10Ac7g16533, EL10Ac9g21664, EL10Ac5g12091, EL10As5g23520, EL10Ac7g16157, EL10Ac9g21223, EL10Ac1g01133, EL10Ac7g16006, EL10Ac6g13641, EL10Ac4g09327, EL10Ac2g04645, EL10As2g23232, EL10Ac8g18311, EL10Ac9g22506, EL10Ac9g21585, EL10Ac1g01285, EL10Ac9g21538, EL10Ac7g16546, EL10Ac2g03135, EL10Ac4g09316, EL10Ac9g22390,
EL10Ac6g15259, EL10Ac4g09325, EL10Ac6g14108, EL10Ac3g06362, EL10Ac9g21004, EL10Ac9g20859, EL10Ac2g04720, EL10Ac3g07156, EL10Ac2g02542, EL10Ac3g06084, EL10Ac1g00263, EL10Ac7g16539, EL10Ac1g01861, EL10Ac4g09603, EL10Ac1g01121, EL10Ac3g05705, EL10Ac4g09320, EL10Ac5g12948, EL10Ac1g01120, EL10Ac3g05716, EL10Ac1g01117, EL10Ac1g00679, EL10Ac9g22889, EL10Ac2g04498, EL10Ac4g09326,
EL10Ac1g00978, EL10Ac4g09908, EL10Ac9g22972, EL10Ac8g20359, EL10As5g23490, EL10Ac3g06652, EL10Ac2g03329, EL10Ac7g16705, EL10Ac6g14198, EL10Ac6g14245, EL10Ac8g18549, EL10Ac1g01893, EL10Ac7g16412, EL10Ac8g19483, EL10Ac3g05285, EL10Ac4g08489, EL10Ac6g13207, EL10Ac1g00513, EL10Ac6g15261, EL10Ac4g08284, EL10Ac5g12934, EL10Ac7g18066, EL10Ac2g03756, EL10Ac3g04997, EL10Ac4g09323,
EL10Ac4g08148, EL10Ac5g10793, EL10Ac2g02823, EL10As2g23160, EL10Ac5g12085, EL10Ac5g11020, EL10Ac8g20051, EL10Ac5g10856, EL10Ac3g07346, EL10Ac5g11845, EL10Ac6g14811, EL10Ac7g17144, EL10Ac9g20758, EL10Ac1g01148, EL10Ac8g18418, EL10Ac1g01118, EL10Ac6g14886, EL10Ac5g12807, EL10Ac9g21085, EL10Ac5g10411, EL10Ac2g04859, EL10Ac4g09317, EL10Ac9g20792, EL10Ac5g11483, EL10Ac1g02173,
EL10Ac4g10290, EL10Ac7g17196, EL10Ac4g09318, EL10Ac2g02641, EL10Ac8g18865, EL10Ac4g09324, EL10Ac1g00804, EL10Ac4g10056

RBR-type (12):
EL10Ac1g01789, EL10Ac3g05581, EL10Ac3g05701, EL10Ac3g05702, EL10Ac4g10019, EL10Ac5g10529, EL10Ac5g12057, EL10Ac6g14815, EL10Ac7g16482, EL10Ac7g17231, EL10Ac8g18961, EL10Ac9g22443

MapMan bin: Protein homeostasis > ubiquitin-proteasome system > ubiquitin-fold protein conjugation > ubiquitin conjugation (ubiquitylation) > ubiquitin-ligase E3 activities
Identifier: 19.2.2.1.4
Parent bin: Protein homeostasis > ubiquitin-proteasome system > ubiquitin-fold protein conjugation > ubiquitin conjugation (ubiquitylation)
Child terms with annotated genes: Protein homeostasis > ubiquitin-proteasome system > ubiquitin-fold protein conjugation > ubiquitin conjugation (ubiquitylation) > ubiquitin-ligase E3 activities > HECT-type E3 ligase activities (7); Protein homeostasis > ubiquitin-proteasome system > ubiquitin-fold protein conjugation > ubiquitin conjugation (ubiquitylation) > ubiquitin-ligase E3 activities > U-Box E3 ligase activities (32); Protein homeostasis > ubiquitin-proteasome system > ubiquitin-fold protein conjugation > ubiquitin conjugation (ubiquitylation) > ubiquitin-ligase E3 activities > RING-domain E3 ligase activities (133); Protein homeostasis > ubiquitin-proteasome system > ubiquitin-fold protein conjugation > ubiquitin conjugation (ubiquitylation) > ubiquitin-ligase E3 activities > RBR-type E3 ligase activities (12)
